Organism: Saccharothrix violaceirubra. Proteins placed by automatic annotation (unreviewed entries).

Sub-pathway: pyridoxine 5'-phosphate from D-erythrose 4-phosphate
Step 3 of 5: phosphoserine transaminase (EC 2.6.1.52). Genes: serC (F4559_006074, A0A7W7TBE6)
  O-phospho-L-serine + 2-oxoglutarate = 3-phosphooxypyruvate + L-glutamate [RHEA:14329]
  4-(phosphooxy)-L-threonine + 2-oxoglutarate = (R)-3-hydroxy-2-oxo-4-phosphooxybutanoate + L-glutamate [RHEA:16573]

Pathway: pyridoxine 5'-phosphate biosynthesis (cofactor biosynthesis) in Saccharothrix violaceirubra.
